Organism: Setaria italica
Source: MapMan bin assignment (PLAZA 5.0)

Genes assigned to this bin (2):
- Seita.1G366300
- Seita.9G233000

MapMan bin: Secondary metabolism > phenolics > flavonoid biosynthesis > polyketide/acetate pathway > 3-ketoacyl-CoA thiolase (KAT)
Identifier: 9.2.2.1.3
Parent bin: Secondary metabolism > phenolics > flavonoid biosynthesis > polyketide/acetate pathway
